Pentose and glucuronate interconversion in Rosistilla ulvae

Class: Carbohydrate metabolism. Proteins placed by automatic annotation (unreviewed entries).

Member: mannonate dehydratase (EC 4.2.1.8). Genes: uxuA (EC9_40290, A0A517M4N4)
  D-mannonate = 2-dehydro-3-deoxy-D-gluconate + H2O [RHEA:20097]
Other members. Genes: uxaC (EC9_05580, A0A517LUU7)
